EMBL GEMs Pseudodonghicola xiamenensis DSM 18339: Pyrimidine catabolism
Organism: Pseudodonghicola xiamenensis DSM 18339
3 reactions and 2 genes.
The model file names no subsystems; reactions are grouped by the subsystem or pathway that their identifiers have in BiGG, VMH, KEGG or MetaCyc, so a group may be only a fragment of its pathway.

- 5,6-dihydrouracil + H2O → H+ + N-Carbamoyl-beta-alanine in the cytosol. Dihydropyrimidinase (5,6-dihydrouracil) (EC 3.5.2.2), no gene assigned.
- 2 H+ + H2O + N-Carbamoyl-beta-alanine → Beta-Alanine + CO2 + Ammonium in the cytosol. B-ureidopropionase (EC 3.5.1.6), encoded by WP_028091996.1.
- 5,6-dihydrouracil + NADP+ ⇌ H+ + NADPH + Uracil in the cytosol. Dihydrouracil dehydrogenase (NADP) (EC 1.3.1.2), encoded by WP_028091994.1.